UMP biosynthesis via salvage pathway in Acanthamoeba castellanii str. Neff

Class: Pyrimidine metabolism. Proteins placed by automatic annotation (unreviewed entries).

Sub-pathway: UMP from uridine
Step 1 of 1: uridine/cytidine kinase (EC 2.7.1.48). Genes: ACA1_078040 (L8GPL8), ACA1_171500 (L8HJM4)
  uridine + ATP = UMP + ADP + H(+) [RHEA:16825]
  cytidine + ATP = CMP + ADP + H(+) [RHEA:24674]
